Organism: Thermodesulfovibrio aggregans. Proteins placed by automatic annotation (unreviewed entries).

Sub-pathway: D-glyceraldehyde 3-phosphate and glycerone phosphate from D-glucose
Step 2 of 4: glucose-6-phosphate isomerase (EC 5.3.1.9). Genes: pgi (TAGGR_1827, A0A0U9HR56)
  alpha-D-glucose 6-phosphate = beta-D-fructose 6-phosphate [RHEA:11816]
Step 3 of 4: diphosphate--fructose-6-phosphate 1-phosphotransferase (EC 2.7.1.90). Genes: pfp (TAGGR_1378, A0A0U9HM57)
  beta-D-fructose 6-phosphate + diphosphate = beta-D-fructose 1,6-bisphosphate + phosphate + H(+) [RHEA:13613]

Sub-pathway: D-glyceraldehyde 3-phosphate from glycerone phosphate
Step 1 of 1: triose-phosphate isomerase (EC 5.3.1.1). Genes: tpiA (TAGGR_1301, A0A0U9HM12)
  D-glyceraldehyde 3-phosphate = dihydroxyacetone phosphate [RHEA:18585]

Sub-pathway: pyruvate from D-glyceraldehyde 3-phosphate
Step 2 of 5: phosphoglycerate kinase (EC 2.7.2.3). Genes: pgk (TAGGR_1287, A0A0U9HPL0)
  (2R)-3-phosphoglycerate + ATP = (2R)-3-phospho-glyceroyl phosphate + ADP [RHEA:14801]
Step 3 of 5: phosphoglycerate mutase (2,3-diphosphoglycerate-dependent) (EC 5.4.2.11); phosphoglycerate mutase (2,3-diphosphoglycerate-independent) (EC 5.4.2.12). Genes: apgM (TAGGR_11136, A0A0U9HPL1)
  (2R)-2-phosphoglycerate = (2R)-3-phosphoglycerate [RHEA:15901]
Step 4 of 5: phosphopyruvate hydratase (EC 4.2.1.11). Genes: eno (TAGGR_1147, A0A0U9HLI4)
  (2R)-2-phosphoglycerate = phosphoenolpyruvate + H2O [RHEA:10164]
Step 5 of 5: pyruvate kinase (EC 2.7.1.40). Genes: TAGGR_2384 (A0A0U9HWS0)
  pyruvate + ATP = phosphoenolpyruvate + ADP + H(+) [RHEA:18157]

Pathway: glycolysis (carbohydrate degradation) in Thermodesulfovibrio aggregans.
